One subsystem of AGORA2 Bacteroides uniformis ERR1203944, a genome-scale metabolic model of Bacteroides uniformis ERR1203944, version 2.01: 4 reactions and 7 genes.

1. Oxaloacetate Decarboxylase, EC 1.1.1.38, 1.1.1.40, 4.1.1.-, 4.1.1.3
   H+ + Oxaloacetate => CO2 + Pyruvate  (cytosol)
   Genes: ERR1203944.contigs.RAST.CDS.581 or (ERR1203944.contigs.RAST.CDS.582 or ERR1203944.contigs.RAST.CDS.1045) or (ERR1203944.contigs.RAST.CDS.583 or ERR1203944.contigs.RAST.CDS.1837)

2. ATP:(R)-Glycerate 3-Phosphotransferase Ec:2.7.1.31
   ATP + D-glycerate => 3-Phospho-D-glycerate + ADP + H+  (cytosol)
   Genes: ERR1203944.contigs.RAST.CDS.3123

3. Isocitrate:NADP+ Oxidoreductase (Decarboxylating) Ec:1.1.1.42
   Isocitrate + NADP+ <=> oxalatosuccinate(3-) + H+ + NADPH  (cytosol)
   Genes: ERR1203944.contigs.RAST.CDS.3504

4. Oxalosuccinate:NADP+ Oxidoreductase (Decarboxylating) Ec:1.1.1.42
   oxalatosuccinate(3-) + H+ => 2-Oxoglutarate + CO2  (cytosol)
   Genes: ERR1203944.contigs.RAST.CDS.3504

Genes: ERR1203944.contigs.RAST.CDS.581, ERR1203944.contigs.RAST.CDS.582, ERR1203944.contigs.RAST.CDS.1045, ERR1203944.contigs.RAST.CDS.583, ERR1203944.contigs.RAST.CDS.1837, ERR1203944.contigs.RAST.CDS.3504, ERR1203944.contigs.RAST.CDS.3123

Subsystem: Unassigned